# beta-Alanine metabolism - Engelhardtia mirabilis
KEGG pathway pbap00410
Organism: Engelhardtia mirabilis (Prokaryotes > Bacteria > Planctomycetota > Engelhardtia)
Projected from a reference pathway through KEGG orthologs, so not all of it need apply to this organism.
Only part of this genome's gene assignments is listed here.
Class: Metabolism > Metabolism of other amino acids

## Reactions
- Propanoyl-CoA <=> Propenoyl-CoA. Electron-transferring flavoprotein + Propanoyl-CoA <=> Reduced electron-transferring flavoprotein + Propenoyl-CoA (R04432, EC 1.3.8.1). Catalysed by butyryl-CoA dehydrogenase: acdA_1 (Pla133_16080), acdA_2 (Pla133_16100).
- Propenoyl-CoA <=> 3-Hydroxypropionyl-CoA. 3-Hydroxypropionyl-CoA <=> Propenoyl-CoA + H2O (R03045, EC 4.2.1.17). Catalysed by 3-hydroxyacyl-CoA dehydrogenase / enoyl-CoA hydratase / 3-hydroxybutyryl-CoA epimerase: fadJ (Pla133_40800).
- beta-Alanine => Pantothenate. ATP + (R)-Pantoate + beta-Alanine <=> AMP + Diphosphate + Pantothenate (R02473, EC 6.3.2.1). Catalysed by pantoate--beta-alanine ligase: panC (Pla133_33140).
- L-Aspartate => beta-Alanine. L-Aspartate <=> beta-Alanine + CO2 (R00489, EC 4.1.1.11). Catalysed by aspartate 1-decarboxylase: panD (Pla133_21200).
